Riboflavin/FAD biosynthesis in Hydrogenobacter thermophilus TK-6

Genome GCF_000164905.1 (Aquificota); 7 of 12 orthologous groups present.

- ribA, GTP cyclohydrolase II (COG0807; EC 3.5.4.25): HYDTH_RS05445 (WP_012963721.1, 403 aa)
  GTP + 4 H2O = 2,5-diamino-6-hydroxy-4-(5-phosphoribosylamino)-pyrimidine + formate + 2 phosphate + 3 H(+)
- RibD1, Diaminohydroxyphosphoribosylaminopyrimidine deaminase (COG0117; EC 3.5.4.26): HYDTH_RS04920 (WP_012963618.1, 361 aa)
  2,5-diamino-6-hydroxy-4-(5-phosphoribosylamino)-pyrimidine + H2O + H(+) = 5-amino-6-(5-phospho-D-ribosylamino)uracil + NH4(+)
- RibD2, 5-amino-6-(5-phosphoribosylamino)uracil reductase (COG1985; EC 1.1.1.193): HYDTH_RS04920 (WP_012963618.1, 361 aa), HYDTH_RS08215 (WP_012964260.1, 220 aa)
  5-amino-6-(5-phospho-D-ribitylamino)uracil + NADP(+) = 5-amino-6-(5-phospho-D-ribosylamino)uracil + NADPH + H(+)
- RibB, 3,4-dihydroxy-2-butanone 4-phosphate synthase (COG0108; EC 4.1.99.12): HYDTH_RS05445 (WP_012963721.1, 403 aa)
  D-ribulose 5-phosphate = (2S)-2-hydroxy-3-oxobutyl phosphate + formate + H(+)
- RibE, 6,7-dimethyl-8-ribityllumazine synthase (COG0054; EC 2.5.1.78): HYDTH_RS03250 (WP_012963291.1, 154 aa)
  (2S)-2-hydroxy-3-oxobutyl phosphate + 5-amino-6-(D-ribitylamino)uracil = 6,7-dimethyl-8-(1-D-ribityl)lumazine + phosphate + 2 H2O + H(+)
- RibC, Riboflavin synthase (COG0307; EC 2.5.1.9): HYDTH_RS01865 (WP_012963018.1, 207 aa)
  2 6,7-dimethyl-8-(1-D-ribityl)lumazine + H(+) = 5-amino-6-(D-ribitylamino)uracil + riboflavin
- RibF1, FAD synthase (COG0196; EC 2.7.7.2): HYDTH_RS01735 (WP_232500445.1, 317 aa)
  FMN + ATP + H(+) = FAD + diphosphate
Not found in this genome: gch3 (COG2429), ArfB (COG1402), RibCA (COG1731), RifK (COG1339), RibL (COG0615)
